Organism: Petunia axillaris
Source: MapMan bin assignment (PLAZA 5.0)

Genes assigned to this bin (1):
- Peaxi162Scf00254g00512

MapMan bin: Protein biosynthesis > organelle machinery > mitochondrial ribosome > small ribosomal subunit proteome > component mtRPS5
Identifier: 17.7.1.2.4
Parent bin: Protein biosynthesis > organelle machinery > mitochondrial ribosome > small ribosomal subunit proteome
